Organism: Halpernia humi. Proteins placed by automatic annotation (unreviewed entries).

Sub-pathway: UDP-alpha-D-glucuronate from UDP-alpha-D-glucose
Step 1 of 1: UDP-glucose 6-dehydrogenase (EC 1.1.1.22). Genes: SAMN05421847_2339 (A0A1H6A5P7)
  UDP-alpha-D-glucose + 2 NAD(+) + H2O = UDP-alpha-D-glucuronate + 2 NADH + 3 H(+) [RHEA:23596]

Pathway: UDP-alpha-D-glucuronate biosynthesis (nucleotide-sugar biosynthesis) in Halpernia humi.
